Organism: Secale cereale
Source: MapMan bin assignment (PLAZA 5.0)

Genes assigned to this bin (1):
- GWHGASIY024704

MapMan bin: External stimuli response > pathogen > effector-triggered immunity (ETI) network > TNL-mediated effector-triggered immunity > regulatory protein (ADR)
Identifier: 26.9.2.1.2
Parent bin: External stimuli response > pathogen > effector-triggered immunity (ETI) network > TNL-mediated effector-triggered immunity
